A KEGG organism pathway
Organism: Aquifex aeolicus (Prokaryotes > Bacteria > Aquificota > Aquifex)
Derived from the reference map by orthology, which does not show that the pathway is active here.

Reaction sequence 1 (genes listed for only part of it)
(1) GTP => 2,5-Diamino-6-(5-phospho-D-ribosylamino)pyrimidin-4(3H)-one. GTP + 4 H2O <=> Formate + 2,5-Diamino-6-(5-phospho-D-ribosylamino)pyrimidin-4(3H)-one + 2 Orthophosphate (R00425, EC 3.5.4.25). Catalysed by 3,4-dihydroxy 2-butanone 4-phosphate synthase / GTP cyclohydrolase II: ribA (aq_350).
(2) 2,5-Diamino-6-(5-phospho-D-ribosylamino)pyrimidin-4(3H)-one => 5-Amino-6-(5'-phosphoribosylamino)uracil. 2,5-Diamino-6-(5-phospho-D-ribosylamino)pyrimidin-4(3H)-one + H2O <=> 5-Amino-6-(5'-phosphoribosylamino)uracil + Ammonia (R03459, EC 3.5.4.26). Catalysed by diaminohydroxyphosphoribosylaminopyrimidine deaminase / 5-amino-6-(5-phosphoribosylamino)uracil reductase: ribD1 (aq_138).
(3) 5-Amino-6-(5'-phosphoribosylamino)uracil => 5-Amino-6-(5'-phospho-D-ribitylamino)uracil. 5-Amino-6-(5'-phospho-D-ribitylamino)uracil + NADP+ <=> 5-Amino-6-(5'-phosphoribosylamino)uracil + NADPH + H+ (R03458, EC 1.1.1.193). Catalysed by diaminohydroxyphosphoribosylaminopyrimidine deaminase / 5-amino-6-(5-phosphoribosylamino)uracil reductase: ribD1.
(4) 5-Amino-6-(5'-phospho-D-ribitylamino)uracil => 5-Amino-6-(1-D-ribitylamino)uracil. Reaction R07280. No gene is listed for this step.
(5) New starting compound: D-Ribulose 5-phosphate => L-3,4-Dihydroxybutan-2-one 4-phosphate. D-Ribulose 5-phosphate <=> L-3,4-Dihydroxybutan-2-one 4-phosphate + Formate (R07281, EC 4.1.99.12). Catalysed by 3,4-dihydroxy 2-butanone 4-phosphate synthase / GTP cyclohydrolase II: ribA.
(6) 5-Amino-6-(1-D-ribitylamino)uracil + L-3,4-Dihydroxybutan-2-one 4-phosphate => 6,7-Dimethyl-8-(D-ribityl)lumazine. 5-Amino-6-(1-D-ribitylamino)uracil + L-3,4-Dihydroxybutan-2-one 4-phosphate <=> 6,7-Dimethyl-8-(D-ribityl)lumazine + 2 H2O + Orthophosphate (R04457, EC 2.5.1.78). Catalysed by 6,7-dimethyl-8-ribityllumazine synthase: ribH (aq_132).
(7) 6,7-Dimethyl-8-(D-ribityl)lumazine => Riboflavin. 2 6,7-Dimethyl-8-(D-ribityl)lumazine <=> Riboflavin + 5-Amino-6-(1-D-ribitylamino)uracil (R00066, EC 2.5.1.9). Catalysed by riboflavin synthase: ribC (aq_1707).
(8) Riboflavin => FMN. ATP + Riboflavin <=> ADP + FMN (R00549, EC 2.7.1.26). Catalysed by riboflavin kinase / FMN adenylyltransferase: ribF (aq_139).
(9) FMN => FAD. ATP + FMN <=> Diphosphate + FAD (R00161, EC 2.7.7.2). Catalysed by riboflavin kinase / FMN adenylyltransferase: ribF.

Further reactions
  2,5-Diamino-6-(5-phospho-D-ribosylamino)pyrimidin-4(3H)-one => 2,5-Diamino-6-(5-phospho-D-ribitylamino)pyrimidin-4(3H)-one. 2,5-Diamino-6-(5-phospho-D-ribosylamino)pyrimidin-4(3H)-one + NADH + H+ <=> 2,5-Diamino-6-(5-phospho-D-ribitylamino)pyrimidin-4(3H)-one + NAD+ (R09375, EC 1.1.1.302). Catalysed by 2,5-diamino-6-(ribosylamino)-4(3H)-pyrimidinone 5'-phosphate reductase: ribD2 (aq_436).
  2,5-Diamino-6-(5-phospho-D-ribosylamino)pyrimidin-4(3H)-one => 2,5-Diamino-6-(5-phospho-D-ribitylamino)pyrimidin-4(3H)-one. 2,5-Diamino-6-(5-phospho-D-ribosylamino)pyrimidin-4(3H)-one + NADPH + H+ <=> 2,5-Diamino-6-(5-phospho-D-ribitylamino)pyrimidin-4(3H)-one + NADP+ (R09376, EC 1.1.1.302). Catalysed by 2,5-diamino-6-(ribosylamino)-4(3H)-pyrimidinone 5'-phosphate reductase: ribD2.
  Dimethylallyl phosphate + Reduced FMN => Prenylated FMNH2. Dimethylallyl phosphate + Reduced FMN <=> Prenylated FMNH2 + Orthophosphate (R11225, EC 2.5.1.129). Catalysed by flavin prenyltransferase: dedF (aq_528).

The pathway described above: Riboflavin metabolism - Aquifex aeolicus
KEGG pathway aae00740
Class: Metabolism > Metabolism of cofactors and vitamins
